Pathway: Nicotinate and nicotinamide metabolism - Baudoinia panamericana
KEGG pathway bcom00760
Organism: Baudoinia panamericana (Eukaryotes > Fungi > Ascomycetes > Dothideomycetes)
The steps and any description are KEGG's general ones. This genome's genes are matched to them by orthology.
Only part of this genome's gene assignments is listed here.
Class: Metabolism > Metabolism of cofactors and vitamins

[NAD biosynthesis, aspartate => quinolinate => NAD (module M00115, partly present)]
1. L-Aspartate => Iminoaspartate. Reaction R00481 or R07410 or R07407.
2. Iminoaspartate => Quinolinate. Reaction R04292.
3. Quinolinate => Nicotinate D-ribonucleotide. Nicotinate D-ribonucleotide + Diphosphate + CO2 <=> Quinolinate + 5-Phospho-alpha-D-ribose 1-diphosphate (R03348, EC 2.4.2.19). Catalysed by nicotinate-nucleotide pyrophosphorylase (carboxylating): BAUCODRAFT_371024.
4. Nicotinate D-ribonucleotide <=> Deamino-NAD+. ATP + Nicotinate D-ribonucleotide <=> Diphosphate + Deamino-NAD+ (R03005, EC 2.7.7.1, 2.7.7.18). Catalysed by nicotinamide mononucleotide adenylyltransferase: BAUCODRAFT_62887; nicotinamide-nucleotide adenylyltransferase: BAUCODRAFT_32855.
5. Deamino-NAD+ => NAD+. ATP + Deamino-NAD+ + L-Glutamine + H2O <=> AMP + Diphosphate + NAD+ + L-Glutamate (R00257, EC 6.3.5.1). Catalysed by NAD+ synthase (glutamine-hydrolysing): BAUCODRAFT_330188.

[Further reactions]
Succinate semialdehyde => Succinate. Succinate semialdehyde + NAD+ + H2O <=> Succinate + NADH + H+ (R00713, EC 1.2.1.16). Catalysed by succinate-semialdehyde dehydrogenase / glutarate-semialdehyde dehydrogenase: BAUCODRAFT_146014, BAUCODRAFT_73540.
Succinate semialdehyde => Succinate. Succinate semialdehyde + NADP+ + H2O <=> Succinate + NADPH + H+ (R00714, EC 1.2.1.16, 1.2.1.79). Catalysed by succinate-semialdehyde dehydrogenase / glutarate-semialdehyde dehydrogenase: BAUCODRAFT_146014, BAUCODRAFT_73540.
Nicotinate D-ribonucleotide <=> Nicotinate. Nicotinate D-ribonucleotide + Diphosphate + ADP + Orthophosphate <=> Nicotinate + 5-Phospho-alpha-D-ribose 1-diphosphate + ATP + H2O + H+ (R01724, EC 6.3.4.21). Catalysed by nicotinate phosphoribosyltransferase: BAUCODRAFT_35624.
Nicotinate D-ribonucleotide => Nicotinate D-ribonucleoside. Nicotinate D-ribonucleotide + H2O <=> Nicotinate D-ribonucleoside + Orthophosphate (R03346, EC 3.1.3.5, 3.1.3.-). Catalysed by 5'/3'-nucleotidase: BAUCODRAFT_83963; IMP and pyridine-specific 5'-nucleotidase: BAUCODRAFT_151081.
Nicotinate D-ribonucleoside <=> Nicotinate. Nicotinate D-ribonucleoside + Orthophosphate <=> Nicotinate + alpha-D-Ribose 1-phosphate + H+ (R02295, EC 2.4.2.1). Catalysed by purine-nucleoside phosphorylase: BAUCODRAFT_68051.
Nicotinate D-ribonucleoside => Nicotinate D-ribonucleotide. Nicotinate D-ribonucleotide + ADP <=> Nicotinate D-ribonucleoside + ATP (R03347, EC 2.7.1.173). Catalysed by nicotinamide/nicotinate riboside kinase: BAUCODRAFT_148958.
Nicotinate D-ribonucleoside => Nicotinate. Nicotinate D-ribonucleoside + H2O <=> Nicotinate + D-Ribose (R10046, EC 3.2.2.3). Catalysed by uridine nucleosidase: BAUCODRAFT_118325.
Deamino-NAD+ => Nicotinate D-ribonucleotide. Deamino-NAD+ + H2O <=> AMP + Nicotinate D-ribonucleotide (R03004, EC 3.6.1.22). Catalysed by NAD+ diphosphatase: BAUCODRAFT_567473.
NAD+ => Nicotinamide D-ribonucleotide. NAD+ + H2O <=> AMP + Nicotinamide D-ribonucleotide (R00103, EC 3.6.1.22). Catalysed by NAD+ diphosphatase: BAUCODRAFT_567473.
Nicotinamide D-ribonucleotide <=> NAD+. ATP + Nicotinamide D-ribonucleotide <=> Diphosphate + NAD+ (R00137, EC 2.7.7.1, 2.7.7.18). Catalysed by nicotinamide mononucleotide adenylyltransferase: BAUCODRAFT_62887; nicotinamide-nucleotide adenylyltransferase: BAUCODRAFT_32855.
NAD+ => NADP+. ATP + NAD+ <=> ADP + NADP+ (R00104, EC 2.7.1.23). Catalysed by NAD+ kinase: BAUCODRAFT_409114, BAUCODRAFT_50807.
NAD+ => Nicotinamide. NAD+ + Histone N6-acetyl-L-lysine + H2O <=> Nicotinamide + Histone-L-lysine + O-Acetyl-ADP-ribose + H+ (R10633, EC 2.3.1.286). Catalysed by NAD-dependent protein deacetylase SIR2: BAUCODRAFT_54779; NAD-dependent protein deacetylase/lipoamidase sirtuin 4: BAUCODRAFT_36090; NAD-dependent protein deacetylase sirtuin 5: BAUCODRAFT_119262.
NAD+ => Nicotinamide. NAD+ + Protein N6-acetyl-L-lysine + H2O <=> Nicotinamide + Protein lysine + O-Acetyl-ADP-ribose + H+ (R10634, EC 2.3.1.286). Catalysed by NAD-dependent protein deacetylase SIR2: BAUCODRAFT_54779; NAD-dependent protein deacetylase/lipoamidase sirtuin 4: BAUCODRAFT_36090; NAD-dependent protein deacetylase sirtuin 5: BAUCODRAFT_119262.
NAD+ <=> NADP+. NADPH + NAD+ + H+ <=> NADP+ + NADH + H+ (R13176, EC 7.1.1.1). Catalysed by proton-translocating NAD(P)+ transhydrogenase: BAUCODRAFT_79718.
Nicotinamide D-ribonucleotide => Nicotinamide-beta-riboside. Nicotinamide D-ribonucleotide + H2O <=> Nicotinamide-beta-riboside + Orthophosphate (R02323, EC 3.1.3.5, 3.1.3.-). Catalysed by 5'/3'-nucleotidase: BAUCODRAFT_83963; IMP and pyridine-specific 5'-nucleotidase: BAUCODRAFT_151081.
Nicotinamide-beta-riboside => Nicotinamide. Nicotinamide-beta-riboside + H2O <=> Nicotinamide + D-Ribose (R01273, EC 3.2.2.3). Catalysed by uridine nucleosidase: BAUCODRAFT_118325.
Nicotinamide-beta-riboside <=> Nicotinamide. Nicotinamide-beta-riboside + Orthophosphate <=> Nicotinamide + alpha-D-Ribose 1-phosphate (R02294, EC 2.4.2.1). Catalysed by purine-nucleoside phosphorylase: BAUCODRAFT_68051.
Nicotinamide-beta-riboside => Nicotinamide D-ribonucleotide. ATP + Nicotinamide-beta-riboside <=> ADP + Nicotinamide D-ribonucleotide (R02324, EC 2.7.1.22). Catalysed by nicotinamide/nicotinate riboside kinase: BAUCODRAFT_148958.

[Modules complete in this genome]
NAD biosynthesis, tryptophan => quinolinate => NAD (M00912)
